Organism: Microbispora rosea. Proteins placed by automatic annotation (unreviewed entries).

Sub-pathway: dimethylallyl diphosphate from (2E)-4-hydroxy-3-methylbutenyl diphosphate
Step 1 of 1: 4-hydroxy-3-methylbut-2-enyl diphosphate reductase (EC 1.17.7.4). Genes: ispH (SAMN05421833_104173, A0A1N6WEE1), ispH (SAMN05421833_105161, A0A1N6XIA5)
  isopentenyl diphosphate + 2 oxidized [2Fe-2S]-[ferredoxin] + H2O = (2E)-4-hydroxy-3-methylbut-2-enyl diphosphate + 2 reduced [2Fe-2S]-[ferredoxin] + 2 H(+) [RHEA:24488]
  dimethylallyl diphosphate + 2 oxidized [2Fe-2S]-[ferredoxin] + H2O = (2E)-4-hydroxy-3-methylbut-2-enyl diphosphate + 2 reduced [2Fe-2S]-[ferredoxin] + 2 H(+) [RHEA:24825]

Sub-pathway: dimethylallyl diphosphate from isopentenyl diphosphate
Step 1 of 1: isopentenyl-diphosphate Delta-isomerase (EC 5.3.3.2). Genes: idi (SAMN05421833_12580, A0A1N7G170)
  isopentenyl diphosphate = dimethylallyl diphosphate [RHEA:23284]

Pathway: dimethylallyl diphosphate biosynthesis (isoprenoid biosynthesis) in Microbispora rosea.
